IMP biosynthesis via salvage pathway in Deferribacter autotrophicus

Class: Purine metabolism. Proteins placed by automatic annotation (unreviewed entries).

Sub-pathway: IMP from hypoxanthine
Step 1 of 1: hypoxanthine phosphoribosyltransferase (EC 2.4.2.8). Genes: hpt (FHQ18_07240, A0A5A8F261)
  IMP + diphosphate = hypoxanthine + 5-phospho-alpha-D-ribose 1-diphosphate [RHEA:17973]
  GMP + diphosphate = guanine + 5-phospho-alpha-D-ribose 1-diphosphate [RHEA:25424]
